A KEGG organism pathway
Organism: Vibrio aestuarianus 08_114_4T3 (Prokaryotes > Bacteria > other Gammaproteobacteria > Vibrionales)
Genes are placed on KEGG's reference pathway by orthology. The organism may not use every step.
Only part of this genome's gene assignments is listed here.

Reactions
  L-Asparagine => L-Asparaginyl-tRNA(Asn). ATP + L-Asparagine + tRNA(Asn) <=> AMP + Diphosphate + L-Asparaginyl-tRNA(Asn) (R03648, EC 6.1.1.22). Catalysed by asparaginyl-tRNA synthetase: asnS (MCL31_13820).
  L-Glutamine => Glutaminyl-tRNA. ATP + L-Glutamine + tRNA(Gln) <=> AMP + Diphosphate + Glutaminyl-tRNA (R03652, EC 6.1.1.18). Catalysed by glutaminyl-tRNA synthetase: glnS (MCL31_02510).
  L-Lysine => L-Lysyl-tRNA. ATP + L-Lysine + tRNA(Lys) <=> AMP + Diphosphate + L-Lysyl-tRNA (R03658, EC 6.1.1.6). Catalysed by lysyl-tRNA synthetase, class II: lysS (MCL31_03880).
  L-Serine => L-Seryl-tRNA(Ser). ATP + L-Serine + tRNA(Ser) <=> AMP + Diphosphate + L-Seryl-tRNA(Ser) (R03662, EC 6.1.1.11). Catalysed by seryl-tRNA synthetase: serS (MCL31_12530).
  L-Tryptophan => L-Tryptophanyl-tRNA(Trp). ATP + L-Tryptophan + tRNA(Trp) <=> AMP + Diphosphate + L-Tryptophanyl-tRNA(Trp) (R03664, EC 6.1.1.2). Catalysed by tryptophanyl-tRNA synthetase: trpS (MCL31_08575).
  L-Glutamate => L-Glutamyl-tRNA(Glu). tRNA(Glu) + L-Glutamate + ATP <=> L-Glutamyl-tRNA(Glu) + Diphosphate + AMP (R05578, EC 6.1.1.17). Catalysed by glutamyl-tRNA synthetase: gltX (MCL31_10835).
  L-Serine => L-Seryl-tRNA(Sec). ATP + L-Serine + tRNA(Sec) <=> AMP + Diphosphate + L-Seryl-tRNA(Sec) (R08218, EC 6.1.1.11). Catalysed by seryl-tRNA synthetase: serS.

Name of this pathway: Aminoacyl-tRNA biosynthesis - Vibrio aestuarianus 08_114_4T3
KEGG pathway vaes00970
Class: Genetic Information Processing > Translation
